Hydrogen sulfide biosynthesis in Corallococcus exiguus

Class: Sulfur metabolism. Proteins placed by automatic annotation (unreviewed entries).

Sub-pathway: sulfite from sulfate
Step 2 of 3: adenylyl-sulfate kinase (EC 2.7.1.25). Genes: cysC (GTZ93_27405, A0A7X4YDN1), cysC (GTZ93_09420, A0A7Y1S520)
  adenosine 5'-phosphosulfate + ATP = 3'-phosphoadenylyl sulfate + ADP + H(+) [RHEA:24152]
